Organism: Amphiprion percula. Proteins placed by automatic annotation (unreviewed entries).

Sub-pathway: D-glucuronate from myo-inositol
Step 1 of 1: inositol oxygenase (EC 1.13.99.1). Genes: ENSAPEG00000014153.1 (A0A3P8T871)
  myo-inositol + O2 = D-glucuronate + H2O + H(+) [RHEA:23696]

Pathway: myo-inositol degradation into D-glucuronate (polyol metabolism) in Amphiprion percula.
